MapMan bin: Chromatin organisation > nucleosome remodeling > ISWI chromatin remodeling complexes > ISWI-CDM complex > component DDP
Species: Beta vulgaris
Database: MapMan bin assignment (PLAZA 5.0)
Identifier: 12.4.2.2.1
Parent bin: Chromatin organisation > nucleosome remodeling > ISWI chromatin remodeling complexes > ISWI-CDM complex

Genes assigned to this bin (2):
- EL10Ac4g10179
- EL10Ac9g21057
